Protoheme biosynthesis in Sulfitobacter sediminilitoris

Class: Porphyrin-containing compound metabolism. Proteins placed by automatic annotation (unreviewed entries).

Sub-pathway: protoheme from protoporphyrin-IX
Step 1 of 1: protoporphyrin ferrochelatase (EC 4.98.1.1); coproporphyrin ferrochelatase (EC 4.99.1.9). Genes: hemH (GV827_04060, A0A6P0C6X7)
  heme b + 2 H(+) = protoporphyrin IX + Fe(2+) [RHEA:22584]
  Fe-coproporphyrin III + 2 H(+) = coproporphyrin III + Fe(2+) [RHEA:49572]
